Regulon: Thhalv10019477m.g targets
Species: Eutrema salsugineum
Database: PlantRegMap
Method: promoter motif matches that lie in conserved elements or pass the FunTFBS conservation filter

Targets with a functional binding site (FunTFBS) (24):
Thhalv10000952m.g, Thhalv10000967m.g, Thhalv10001804m.g, Thhalv10001891m.g, Thhalv10002754m.g, Thhalv10004736m.g, Thhalv10004883m.g, Thhalv10006213m.g, Thhalv10007453m.g, Thhalv10008482m.g, Thhalv10008615m.g, Thhalv10010568m.g, Thhalv10012976m.g, Thhalv10014855m.g, Thhalv10014902m.g, Thhalv10017425m.g, Thhalv10020406m.g, Thhalv10021199m.g, Thhalv10021922m.g, Thhalv10022608m.g, Thhalv10025545m.g, Thhalv10026143m.g, Thhalv10026382m.g, Thhalv10028861m.g

Targets with a motif in a conserved element (227):
Thhalv10004219m.g, Thhalv10018589m.g, Thhalv10002557m.g, Thhalv10027091m.g, Thhalv10019445m.g, Thhalv10009124m.g, Thhalv10019268m.g, Thhalv10029081m.g, Thhalv10027910m.g, Thhalv10016994m.g, Thhalv10025652m.g, Thhalv10005241m.g, Thhalv10017279m.g, Thhalv10006234m.g, Thhalv10010982m.g, Thhalv10011486m.g, Thhalv10018535m.g, Thhalv10019648m.g, Thhalv10017027m.g, Thhalv10012745m.g, Thhalv10010679m.g, Thhalv10028859m.g, Thhalv10028731m.g, Thhalv10004561m.g, Thhalv10025005m.g,
Thhalv10024909m.g, Thhalv10004990m.g, Thhalv10002554m.g, Thhalv10006027m.g, Thhalv10004612m.g, Thhalv10018670m.g, Thhalv10011724m.g, Thhalv10007770m.g, Thhalv10007976m.g, Thhalv10010564m.g, Thhalv10012251m.g, Thhalv10009538m.g, Thhalv10013531m.g, Thhalv10014095m.g, Thhalv10011770m.g, Thhalv10012800m.g, Thhalv10017557m.g, Thhalv10027649m.g, Thhalv10001800m.g, Thhalv10010656m.g, Thhalv10018857m.g, Thhalv10020993m.g, Thhalv10001765m.g, Thhalv10025600m.g, Thhalv10020403m.g,
Thhalv10007267m.g, Thhalv10020468m.g, Thhalv10006960m.g, Thhalv10020604m.g, Thhalv10000409m.g, Thhalv10006084m.g, Thhalv10009828m.g, Thhalv10002166m.g, Thhalv10005063m.g, Thhalv10027809m.g, Thhalv10015140m.g, Thhalv10024865m.g, Thhalv10021627m.g, Thhalv10024402m.g, Thhalv10005482m.g, Thhalv10009087m.g, Thhalv10016314m.g, Thhalv10023128m.g, Thhalv10017407m.g, Thhalv10012528m.g, Thhalv10014464m.g, Thhalv10005668m.g, Thhalv10010519m.g, Thhalv10000163m.g, Thhalv10018212m.g,
Thhalv10001318m.g, Thhalv10019463m.g, Thhalv10002341m.g, Thhalv10020867m.g, Thhalv10016305m.g, Thhalv10018408m.g, Thhalv10028744m.g, Thhalv10016916m.g, Thhalv10010813m.g, Thhalv10010329m.g, Thhalv10019345m.g, Thhalv10027739m.g, Thhalv10002676m.g, Thhalv10008453m.g, Thhalv10027855m.g, Thhalv10001654m.g, Thhalv10015645m.g, Thhalv10018241m.g, Thhalv10003779m.g, Thhalv10021875m.g, Thhalv10022799m.g, Thhalv10003612m.g, Thhalv10021486m.g, Thhalv10015396m.g, Thhalv10014548m.g,
Thhalv10007079m.g, Thhalv10001326m.g, Thhalv10001700m.g, Thhalv10018518m.g, Thhalv10013910m.g, Thhalv10004064m.g, Thhalv10007711m.g, Thhalv10009311m.g, Thhalv10000566m.g, Thhalv10009170m.g, Thhalv10002728m.g, Thhalv10017486m.g, Thhalv10020679m.g, Thhalv10004865m.g, Thhalv10011142m.g, Thhalv10020094m.g, Thhalv10014203m.g, Thhalv10001639m.g, Thhalv10005166m.g, Thhalv10001488m.g, Thhalv10004932m.g, Thhalv10009108m.g, Thhalv10006504m.g, Thhalv10003506m.g, Thhalv10008800m.g,
Thhalv10009978m.g, Thhalv10028014m.g, Thhalv10022557m.g, Thhalv10010829m.g, Thhalv10001791m.g, Thhalv10018951m.g, Thhalv10020761m.g, Thhalv10019915m.g, Thhalv10013233m.g, Thhalv10018508m.g, Thhalv10023188m.g, Thhalv10011085m.g, Thhalv10014028m.g, Thhalv10000147m.g, Thhalv10010806m.g, Thhalv10029174m.g, Thhalv10008111m.g, Thhalv10011274m.g, Thhalv10010603m.g, Thhalv10003654m.g, Thhalv10007563m.g, Thhalv10012490m.g, Thhalv10014675m.g, Thhalv10013760m.g, Thhalv10001017m.g,
Thhalv10020306m.g, Thhalv10014918m.g, Thhalv10008443m.g, Thhalv10004265m.g, Thhalv10019051m.g, Thhalv10003121m.g, Thhalv10009018m.g, Thhalv10013720m.g, Thhalv10007971m.g, Thhalv10001815m.g, Thhalv10012740m.g, Thhalv10001872m.g, Thhalv10027232m.g, Thhalv10009334m.g, Thhalv10004019m.g, Thhalv10027560m.g, Thhalv10019166m.g, Thhalv10019523m.g, Thhalv10021067m.g, Thhalv10010688m.g, Thhalv10009969m.g, Thhalv10029019m.g, Thhalv10002901m.g, Thhalv10017162m.g, Thhalv10002073m.g,
Thhalv10006838m.g, Thhalv10002661m.g, Thhalv10004687m.g, Thhalv10026864m.g, Thhalv10025559m.g, Thhalv10004994m.g, Thhalv10005993m.g, Thhalv10019460m.g, Thhalv10015445m.g, Thhalv10004321m.g, Thhalv10010105m.g, Thhalv10004631m.g, Thhalv10014517m.g, Thhalv10012549m.g, Thhalv10020724m.g, Thhalv10025856m.g, Thhalv10019484m.g, Thhalv10021674m.g, Thhalv10014483m.g, Thhalv10018160m.g, Thhalv10015101m.g, Thhalv10004991m.g, Thhalv10005175m.g, Thhalv10008332m.g, Thhalv10001446m.g,
Thhalv10013616m.g, Thhalv10016656m.g, Thhalv10018924m.g, Thhalv10022374m.g, Thhalv10015994m.g, Thhalv10007781m.g, Thhalv10017882m.g, Thhalv10015116m.g, Thhalv10023259m.g, Thhalv10005088m.g, Thhalv10021063m.g, Thhalv10006747m.g, Thhalv10004620m.g, Thhalv10003839m.g, Thhalv10026144m.g, Thhalv10009901m.g, Thhalv10009449m.g, Thhalv10024610m.g, Thhalv10017175m.g, Thhalv10013483m.g, Thhalv10025045m.g, Thhalv10029138m.g, Thhalv10012984m.g, Thhalv10004575m.g, Thhalv10020852m.g,
Thhalv10017583m.g, Thhalv10015921m.g
